Organism: Thermovirga lienii DSM 17291. Proteins placed by automatic annotation (unreviewed entries).

Sub-pathway: acetyl-CoA from acetate
Step 1 of 2: acetate kinase (EC 2.7.2.1). Genes: ackA (Tlie_1109, G7VAE2)
  acetate + ATP = acetyl phosphate + ADP [RHEA:11352]

Pathway: acetyl-CoA biosynthesis (metabolic intermediate biosynthesis) in Thermovirga lienii DSM 17291.
